Thiamine diphosphate biosynthesis in Nocardiopsis sinuspersici

Class: Cofactor biosynthesis. Proteins placed by automatic annotation (unreviewed entries).

Sub-pathway: 4-amino-2-methyl-5-diphosphomethylpyrimidine from 5-amino-1-(5-phospho-D-ribosyl)imidazole
Step 2 of 3: hydroxymethylpyrimidine kinase (EC 2.7.1.49); phosphooxymethylpyrimidine kinase (EC 2.7.4.7). Genes: NOSIN_02970 (A0A1V3BXG7)
  4-amino-5-hydroxymethyl-2-methylpyrimidine + ATP = 4-amino-2-methyl-5-(phosphooxymethyl)pyrimidine + ADP + H(+) [RHEA:23096]
  4-amino-2-methyl-5-(phosphooxymethyl)pyrimidine + ATP = 4-amino-2-methyl-5-(diphosphooxymethyl)pyrimidine + ADP [RHEA:19893]

Sub-pathway: thiamine phosphate from 4-amino-2-methyl-5-diphosphomethylpyrimidine and 4-methyl-5-(2-phosphoethyl)-thiazole
Step 1 of 1: thiamine phosphate synthase (EC 2.5.1.3). Genes: thiE (NOSIN_13480, A0A1V3C1L2)
  2-(2-carboxy-4-methylthiazol-5-yl)ethyl phosphate + 4-amino-2-methyl-5-(diphosphooxymethyl)pyrimidine + 2 H(+) = thiamine phosphate + CO2 + diphosphate [RHEA:47848]
  4-methyl-5-(2-phosphooxyethyl)-thiazole + 4-amino-2-methyl-5-(diphosphooxymethyl)pyrimidine + H(+) = thiamine phosphate + diphosphate [RHEA:22328]
  2-[(2R,5Z)-2-carboxy-4-methylthiazol-5(2H)-ylidene]ethyl phosphate + 4-amino-2-methyl-5-(diphosphooxymethyl)pyrimidine + 2 H(+) = thiamine phosphate + CO2 + diphosphate [RHEA:47844]

Sub-pathway: thiamine diphosphate from thiamine phosphate
Step 1 of 1: thiamine-phosphate kinase (EC 2.7.4.16). Genes: thiL (NOSIN_00985, A0A1V3BVZ4)
  thiamine phosphate + ATP = thiamine diphosphate + ADP [RHEA:15913]

Not placed at a step:
Member: pyridoxal kinase (EC 2.7.1.35). Genes: NOSIN_24240 (A0A1V3C729)
  pyridoxal + ATP = pyridoxal 5'-phosphate + ADP + H(+) [RHEA:10224]
Member: glycine oxidase (EC 1.4.3.19). Genes: NOSIN_13490 (A0A1V3C1X1)
  glycine + O2 + H2O = glyoxylate + H2O2 + NH4(+) [RHEA:11532]
Member: tRNA uracil 4-sulfurtransferase (EC 2.8.1.4). Genes: thiI (NOSIN_13520, A0A1V3C2K8)
  [ThiI sulfur-carrier protein]-S-sulfanyl-L-cysteine + a uridine in tRNA + 2 reduced [2Fe-2S]-[ferredoxin] + ATP + H(+) = [ThiI sulfur-carrier protein]-L-cysteine + a 4-thiouridine in tRNA + 2 oxidized [2Fe-2S]-[ferredoxin] + AMP + diphosphate [RHEA:24176]
  [ThiS sulfur-carrier protein]-C-terminal Gly-Gly-AMP + S-sulfanyl-L-cysteinyl-[cysteine desulfurase] + AH2 = [ThiS sulfur-carrier protein]-C-terminal-Gly-aminoethanethioate + L-cysteinyl-[cysteine desulfurase] + A + AMP + 2 H(+) [RHEA:43340]
Member: phosphomethylpyrimidine synthase (EC 4.1.99.17). Genes: thiC (NOSIN_16850, A0A1V3C421)
  5-amino-1-(5-phospho-beta-D-ribosyl)imidazole + S-adenosyl-L-methionine = 4-amino-2-methyl-5-(phosphooxymethyl)pyrimidine + CO + 5'-deoxyadenosine + formate + L-methionine + 3 H(+) [RHEA:24840]
Member: thiazole synthase (EC 2.8.1.10). Genes: thiG (NOSIN_13500, A0A1V3C1T7)
  [ThiS sulfur-carrier protein]-C-terminal-Gly-aminoethanethioate + 2-iminoacetate + 1-deoxy-D-xylulose 5-phosphate = [ThiS sulfur-carrier protein]-C-terminal Gly-Gly + 2-[(2R,5Z)-2-carboxy-4-methylthiazol-5(2H)-ylidene]ethyl phosphate + 2 H2O + H(+) [RHEA:26297]
